# Chromatin organisation > post-translational histone modification > histone lysine methylation > COMPASS histone trimethylation complex > component ASH2

Organism: Trifolium pratense
Source: MapMan bin assignment (PLAZA 5.0)

Genes assigned to this bin (1):
- TPR.G13744

Identifier: 12.3.3.1.1
Parent bin: Chromatin organisation > post-translational histone modification > histone lysine methylation > COMPASS histone trimethylation complex
